Organism: Punica granatum
Source: MapMan bin assignment (PLAZA 5.0)

Genes assigned to this bin (5):
PGR004G1589 PGR031G0101 PGR042G2538 PGR042G3806 PGR102G2026

MapMan bin: Amino acid metabolism > biosynthesis > shikimate family > shikimate pathway > 3-deoxy-D-arabino-heptulosonate 7-phosphate (DAHP) synthase
Identifier: 4.1.5.1.1
Parent bin: Amino acid metabolism > biosynthesis > shikimate family > shikimate pathway
